Organism: Streptomyces alkaliphilus. Proteins placed by automatic annotation (unreviewed entries).

Member: beta-ketoacyl-[acyl-carrier-protein] synthase III (EC 2.3.1.180). Genes: fabH (FNQ90_05770, A0A7W3TBW9), fabH (FNQ90_11975, A0A7W3TDD4)
  malonyl-[ACP] + acetyl-CoA + H(+) = 3-oxobutanoyl-[ACP] + CO2 + CoA [RHEA:12080]
Member: 3-oxoacyl-[acyl-carrier-protein] reductase (EC 1.1.1.100). Genes: fabG (FNQ90_11770, A0A7W3TDI2), fabG (FNQ90_17240, A0A7W3Y2Z8)
  a (3R)-hydroxyacyl-[ACP] + NADP(+) = a 3-oxoacyl-[ACP] + NADPH + H(+) [RHEA:17397]
Member: beta-ketoacyl-[acyl-carrier-protein] synthase I (EC 2.3.1.41); beta-ketoacyl-[acyl-carrier-protein] synthase II (EC 2.3.1.179). Genes: FNQ90_05780 (A0A7W3TBD6)
  a fatty acyl-[ACP] + malonyl-[ACP] + H(+) = a 3-oxoacyl-[ACP] + holo-[ACP] + CO2 [RHEA:22836]
  (9Z)-hexadecenoyl-[ACP] + malonyl-[ACP] + H(+) = 3-oxo-(11Z)-octadecenoyl-[ACP] + holo-[ACP] + CO2 [RHEA:55040]
Other members. Genes: acpP (FNQ90_05775, A0A7W3TB75)

Pathway: fatty acid biosynthesis (lipid metabolism) in Streptomyces alkaliphilus.
